# Sphingolipid metabolism - Pseudonaja textilis (eastern brown snake)
KEGG pathway ptex00600
Organism: Pseudonaja textilis (eastern brown snake) (Eukaryotes > Animals > Reptiles > Squamata)
Genes are placed on KEGG's reference pathway by orthology. The organism may not use every step.
Class: Metabolism > Lipid metabolism

[Sphingosine biosynthesis (module M00099, complete in this genome)]
1) Palmitoyl-CoA => 3-Dehydrosphinganine. Palmitoyl-CoA + L-Serine <=> 3-Dehydrosphinganine + CoA + CO2 (R01281, EC 2.3.1.50). Catalysed by serine palmitoyltransferase: SPTLC1 (113438525), SPTLC3 (113442689), SPTLC2 (113443957).
2) 3-Dehydrosphinganine => Sphinganine. Sphinganine + NADP+ <=> 3-Dehydrosphinganine + NADPH + H+ (R02978, EC 1.1.1.102). Catalysed by 3-dehydrosphinganine reductase: KDSR (113436598).
3) Sphinganine => Dihydroceramide. Acyl-CoA + Sphinganine <=> CoA + Dihydroceramide (R06517, EC 2.3.1.291, 2.3.1.297, 2.3.1.298, 2.3.1.299). Catalysed by sphingoid base N-stearoyltransferase: CERS1 (113435305); sphingoid base N-palmitoyltransferase: CERS6 (113434098), CERS5 (113447298); very-long-chain ceramide synthase: 113452536, 113452953; very-long-chain ceramide synthase / ultra-long-chain ceramide synthase: CERS3 (113441996).
4) Dihydroceramide => N-Acylsphingosine. Dihydroceramide + 2 Ferrocytochrome b5 + Oxygen + 2 H+ <=> N-Acylsphingosine + 2 Ferricytochrome b5 + 2 H2O (R06519, EC 1.14.19.17). Catalysed by sphingolipid 4-desaturase/C4-monooxygenase: DEGS1 (113433234), DEGS2 (113434998).
5) N-Acylsphingosine => Sphingosine. N-Acylsphingosine + H2O <=> Fatty acid + Sphingosine (R01494, EC 3.5.1.23). Catalysed by alkaline ceramidase: ACER2 (113447914); acid ceramidase: ASAH1 (113434659); neutral ceramidase: ASAH2 (113442774).

[Lactosylceramide biosynthesis (module M00066, complete in this genome)]
1) N-Acylsphingosine => Glucosylceramide. UDP-glucose + N-Acylsphingosine <=> UDP + Glucosylceramide (R01497, EC 2.4.1.80). Catalysed by ceramide glucosyltransferase: UGCG (113444580).
2) Glucosylceramide => Lactosylceramide. Glucosylceramide + UDP-alpha-D-galactose <=> Lactosylceramide + UDP (R03354, EC 2.4.1.274). Catalysed by beta-1,4-galactosyltransferase 6: B4GALT6 (113435382); beta-1,4-galactosyltransferase 5: B4GALT5 (113434368).

[Sphingosine degradation (module M00100, complete in this genome)]
1) Sphingosine => Sphingosine 1-phosphate. Sphingosine + ATP <=> Sphingosine 1-phosphate + ADP (R01926, EC 2.7.1.91). Catalysed by sphingosine kinase: SPHK1 (113437253), SPHK2 (113443657).
2) Sphingosine 1-phosphate => Ethanolamine phosphate. Sphingosine 1-phosphate <=> Ethanolamine phosphate + Hexadecenal (R06516, EC 4.1.2.27). Catalysed by sphinganine-1-phosphate aldolase: SGPL1 (113444630).

[Sulfoglycolipids biosynthesis, ceramide/1-alkyl-2-acylglycerol => sulfatide/seminolipid (module M00067, complete in this genome)]
1) N-Acylsphingosine => Galactosylceramide. UDP-alpha-D-galactose + N-Acylsphingosine <=> UDP + Galactosylceramide (R01500, EC 2.4.1.47). Catalysed by ceramide galactosyltransferase: UGT8 (113434591).
2) Galactosylceramide => Sulfatide. 3'-Phosphoadenylyl sulfate + Galactosylceramide <=> Adenosine 3',5'-bisphosphate + Sulfatide (R04017, EC 2.8.2.11). Catalysed by galactosylceramide sulfotransferase: GAL3ST1 (113450891).
3) New starting compound: 1-Alkyl-2-acylglycerol => Galactosyl-1-alkyl-2-acylglycerol. 1-Alkyl-2-acylglycerol + UDP-alpha-D-galactose <=> Galactosyl-1-alkyl-2-acylglycerol + UDP (R10804, EC 2.4.1.47). Catalysed by ceramide galactosyltransferase: UGT8.
4) Galactosyl-1-alkyl-2-acylglycerol => Seminolipid. 3'-Phosphoadenylyl sulfate + Galactosyl-1-alkyl-2-acylglycerol <=> Adenosine 3',5'-bisphosphate + Seminolipid (R10805, EC 2.8.2.11). Catalysed by galactosylceramide sulfotransferase: GAL3ST1.

[Further reactions]
- Dihydroceramide => Sphinganine. Dihydroceramide + H2O <=> Fatty acid + Sphinganine (R06518, EC 3.5.1.23). Catalysed by dihydroceramidase: ACER3 (113450164); acid ceramidase: ASAH1; neutral ceramidase: ASAH2.
- Sphinganine => Sphinganine 1-phosphate. ATP + Sphinganine <=> ADP + Sphinganine 1-phosphate (R02976, EC 2.7.1.91). Catalysed by sphingosine kinase: SPHK1, SPHK2.
- Sphinganine 1-phosphate => Ethanolamine phosphate. Sphinganine 1-phosphate <=> Ethanolamine phosphate + Hexadecanal (R02464, EC 4.1.2.27). Catalysed by sphinganine-1-phosphate aldolase: SGPL1.
- Sphinganine 1-phosphate => Sphinganine. Sphinganine 1-phosphate + H2O <=> Sphinganine + Orthophosphate (R06520, EC 3.1.3.4). Catalysed by phospholipid phosphatase: PLPP2 (113435346), PLPP3 (113440645), 113443286, PLPP1 (113446854); sphingosine-1-phosphate phosphatase 1: SGPP1 (113435066); sphingosine-1-phosphate phosphotase 2: SGPP2 (113436846).
- Phytoceramide => Phytosphingosine. Phytoceramide + H2O <=> Fatty acid + Phytosphingosine (R06528, EC 3.5.1.23). Catalysed by acid ceramidase: ASAH1; neutral ceramidase: ASAH2.
- N-Acylsphingosine => Ceramide 1-phosphate. ATP + N-Acylsphingosine <=> ADP + Ceramide 1-phosphate (R01495, EC 2.7.1.138). Catalysed by ceramide kinase: CERK (113437809), 113443418.
- Ceramide 1-phosphate => N-Acylsphingosine. Ceramide 1-phosphate + H2O <=> N-Acylsphingosine + Orthophosphate (R06522, EC 3.1.3.4). Catalysed by phospholipid phosphatase: PLPP2, PLPP3, 113443286, PLPP1; sphingosine-1-phosphate phosphatase 1: SGPP1; sphingosine-1-phosphate phosphotase 2: SGPP2.
- Galactosylceramide => N-Acylsphingosine. Galactosylceramide + H2O <=> D-Galactose + N-Acylsphingosine (R03617, EC 3.2.1.46). Catalysed by galactosylceramidase: GALC (113438765).
- Sphingomyelin => N-Acylsphingosine. Sphingomyelin + H2O <=> N-Acylsphingosine + Choline phosphate (R02541, EC 3.1.4.12). Catalysed by sphingomyelin phosphodiesterase: SMPD1 (113450462); sphingomyelin phosphodiesterase 2: 113446966; sphingomyelin phosphodiesterase 3: SMPD3 (113445137), SMPD5 (113450625); sphingomyelin phosphodiesterase 4: SMPD4 (113447051); ectonucleotide pyrophosphatase/phosphodiesterase family member 7: ENPP7 (113436960), 113438937.
- N-Acylsphingosine <=> Sphingomyelin. N-Acylsphingosine + Phosphatidylcholine <=> Sphingomyelin + 1,2-Diacyl-sn-glycerol (R08969, EC 2.7.8.27). Catalysed by sphingomyelin synthase / ceramide phosphoethanolamine synthase / phosphatidylethanolamine phospholipase C: SGMS2 (113434800), SGMS1 (113449013).
- N-Acylsphingosine => Ceramide phosphoethanolamine. Phosphatidylethanolamine + N-Acylsphingosine <=> Ceramide phosphoethanolamine + 1,2-Diacyl-sn-glycerol (R13541, EC 2.7.8.48). Catalysed by sphingomyelin synthase / ceramide phosphoethanolamine synthase / phosphatidylethanolamine phospholipase C: SGMS2, SGMS1; ceramide phosphoethanolamine synthase / phosphatidylethanolamine phospholipase C: SAMD8 (113443025).
- Digalactosylceramide => Galactosylceramide. Digalactosylceramide + H2O <=> Galactosylceramide + D-Galactose (R04019, EC 3.2.1.22). Catalysed by alpha-galactosidase: GLA (113437806).
- Sulfatide => Galactosylceramide. Sulfatide + H2O <=> Galactosylceramide + Sulfate (R04856, EC 3.1.6.8). Catalysed by arylsulfatase A: ARSA (113451586).
- Digalactosylceramide => Digalactosylceramide sulfate. 3'-Phosphoadenylyl sulfate + Digalactosylceramide <=> Adenosine 3',5'-bisphosphate + Digalactosylceramide sulfate (R05105, EC 2.8.2.11). Catalysed by galactosylceramide sulfotransferase: GAL3ST1.
- Sphingosine => N-Acylsphingosine. Acyl-CoA + Sphingosine <=> CoA + N-Acylsphingosine (R01496, EC 2.3.1.291, 2.3.1.297, 2.3.1.298, 2.3.1.299). Catalysed by sphingoid base N-stearoyltransferase: CERS1; sphingoid base N-palmitoyltransferase: CERS6, CERS5; very-long-chain ceramide synthase: 113452536, 113452953; very-long-chain ceramide synthase / ultra-long-chain ceramide synthase: CERS3.
- Sphingosine => Psychosine. UDP-alpha-D-galactose + Sphingosine <=> UDP + Psychosine (R01928, EC 2.4.1.47). Catalysed by ceramide galactosyltransferase: UGT8.
- Psychosine => Sphingosine. Psychosine + H2O <=> D-Galactose + Sphingosine (R13179, EC 3.2.1.46). Catalysed by galactosylceramidase: GALC.
- Glucosylceramide => N-Acylsphingosine. Glucosylceramide + H2O <=> D-Glucose + N-Acylsphingosine (R01498, EC 3.2.1.45). Catalysed by glucosylceramidase: 113446653, 113453028, 113453029, 113454157, 113454462; non-lysosomal glucosylceramidase: GBA2 (113449676).
- Lactosylceramide => Glucosylceramide. Lactosylceramide + H2O <=> Glucosylceramide + D-Galactose (R03355, EC 3.2.1.23). Catalysed by beta-galactosidase: GLB1 (113448130).
- Lactosylceramide => Lactosylceramide sulfate. 3'-Phosphoadenylyl sulfate + Lactosylceramide <=> Adenosine 3',5'-bisphosphate + Lactosylceramide sulfate (R12960, EC 2.8.2.11). Catalysed by galactosylceramide sulfotransferase: GAL3ST1.
- Lactosylceramide sulfate => Lactosylceramide. Lactosylceramide sulfate + H2O <=> Lactosylceramide + Sulfate (R12961, EC 3.1.6.8). Catalysed by arylsulfatase A: ARSA.
- Lactosylceramide sulfate => Gangliotriaosylceramide-II3 sulfate. UDP-N-acetyl-D-galactosamine + Lactosylceramide sulfate <=> UDP + Gangliotriaosylceramide-II3 sulfate (R12962, EC 2.4.1.92). Catalysed by (N-Acetylneuraminyl)-galactosylglucosylceramide N-acetylgalactosaminyltransferase: B4GALNT1 (113444822).
- Gangliotriaosylceramide-II3 sulfate => Lactosylceramide sulfate. Gangliotriaosylceramide-II3 sulfate + H2O <=> Lactosylceramide sulfate + N-Acetyl-D-galactosamine (R12963, EC 3.2.1.52). Catalysed by hexosaminidase: HEXA (113442261), HEXB (113444992).
- Sphingosine 1-phosphate => Sphingosine. Sphingosine 1-phosphate + H2O <=> Sphingosine + Orthophosphate (R06521, EC 3.1.3.4). Catalysed by phospholipid phosphatase: PLPP2, PLPP3, 113443286, PLPP1; sphingosine-1-phosphate phosphatase 1: SGPP1; sphingosine-1-phosphate phosphotase 2: SGPP2.
- GM4 => Galactosylceramide. Galactosylceramide + N-Acetylneuraminate <=> GM4 + H2O (R04018, EC 3.2.1.18). Catalysed by sialidase-1: NEU1 (113449085); sialidase-2/3/4: NEU4 (113436933), 113451251, NEU3 (113451252).
- Globoside => alpha-D-Galactosyl-(1->4)-beta-D-galactosyl-(1->4)-beta-D-glucosyl-(1<->1)-ceramide. alpha-D-Galactosyl-(1->4)-beta-D-galactosyl-(1->4)-beta-D-glucosyl-(1<->1)-ceramide + N-Acetyl-D-galactosamine <=> Globoside + H2O (R04184, EC 3.2.1.52). Catalysed by hexosaminidase: HEXA, HEXB.
- alpha-D-Galactosyl-(1->4)-beta-D-galactosyl-(1->4)-beta-D-glucosyl-(1<->1)-ceramide => Lactosylceramide. alpha-D-Galactosyl-(1->4)-beta-D-galactosyl-(1->4)-beta-D-glucosyl-(1<->1)-ceramide + H2O <=> D-Galactose + Lactosylceramide (R03618, EC 3.2.1.22). Catalysed by alpha-galactosidase: GLA.
- D-Galactosyl-N-acetyl-D-galactosaminyl-(N-acetylneuraminyl)-D-galactosyl-D-glucosylceramide => N-Acetyl-D-galactosaminyl-(N-acetylneuraminyl)-D-galactosyl-D-glucosylceramide. D-Galactosyl-N-acetyl-D-galactosaminyl-(N-acetylneuraminyl)-D-galactosyl-D-glucosylceramide + H2O <=> N-Acetyl-D-galactosaminyl-(N-acetylneuraminyl)-D-galactosyl-D-glucosylceramide + D-Galactose (R04633, EC 3.2.1.23). Catalysed by beta-galactosidase: GLB1.
- N-Acetyl-D-galactosaminyl-(N-acetylneuraminyl)-D-galactosyl-D-glucosylceramide => GM3. N-Acetyl-D-galactosaminyl-(N-acetylneuraminyl)-D-galactosyl-D-glucosylceramide + H2O <=> GM3 + N-Acetyl-D-galactosamine (R04586, EC 3.2.1.52). Catalysed by hexosaminidase: HEXA, HEXB.
- GM3 => Lactosylceramide. Lactosylceramide + N-Acetylneuraminate <=> GM3 + H2O (R03491, EC 3.2.1.18). Catalysed by sialidase-1: NEU1; sialidase-2/3/4: NEU4, 113451251, NEU3.
- GA1 => GA2. GA1 + H2O <=> GA2 + D-Galactose (R05112, EC 3.2.1.23). Catalysed by beta-galactosidase: GLB1.
- GA2 => Lactosylceramide. GA2 + H2O <=> Lactosylceramide + N-Acetyl-D-galactosamine (R03492, EC 3.2.1.52). Catalysed by hexosaminidase: HEXA, HEXB.
- D-Glucosylsphingosine => Sphingosine. D-Glucosylsphingosine + H2O <=> D-Glucose + Sphingosine (R13178, EC 3.2.1.45). Catalysed by glucosylceramidase: 113446653, 113453028, 113453029, 113454157, 113454462; non-lysosomal glucosylceramidase: GBA2.

[Other genes on the map]
- 113444702: prosaposin-like [K12382]
- PSAP (113444712): prosaposin isoform X1 [K12382]
- GM2A (113433825): ganglioside GM2 activator [K12383]

[Modules complete in this genome]
- Lactosylceramide biosynthesis (M00066)
- Sphingosine biosynthesis (M00099)
- Sphingosine degradation (M00100)
- Sulfoglycolipids biosynthesis, ceramide/1-alkyl-2-acylglycerol => sulfatide/seminolipid (M00067)
- Ceramide biosynthesis (M00094)
